Propanoate degradation in Pseudarthrobacter siccitolerans

Class: Organic acid metabolism. Proteins placed by automatic annotation (unreviewed entries).

Member: aconitate hydratase (EC 4.2.1.3). Genes: acnA (ARTSIC4J27_2555, A0A024H344)
  citrate = D-threo-isocitrate [RHEA:10336]
Member: methylisocitrate lyase (EC 4.1.3.30). Genes: prpB (ARTSIC4J27_2671, A0A024H3E5)
  (2S,3R)-3-hydroxybutane-1,2,3-tricarboxylate = pyruvate + succinate [RHEA:16809]
Member: 3-isopropylmalate dehydratase (EC 4.2.1.33). Genes: leuC (ARTSIC4J27_1680, A0A024H128)
  (2R,3S)-3-isopropylmalate = (2S)-2-isopropylmalate [RHEA:32287]
